Organism: Prasinoderma coloniale
Source: MapMan bin assignment (PLAZA 5.0)

Genes assigned to this bin (1):
- PRCOL_00004145

MapMan bin: Multi-process regulation > phosphatidylinositol and inositol phosphate system > degradation > myo-inositol-1-phosphate phosphatase
Identifier: 27.5.2.1
Parent bin: Multi-process regulation > phosphatidylinositol and inositol phosphate system > degradation
